Riboflavin biosynthesis in Streptomyces aidingensis

Class: Cofactor biosynthesis. Proteins placed by automatic annotation (unreviewed entries).

Sub-pathway: 2-hydroxy-3-oxobutyl phosphate from D-ribulose 5-phosphate
Step 1 of 1: 3,4-dihydroxy-2-butanone-4-phosphate synthase (EC 4.1.99.12); GTP cyclohydrolase II (EC 3.5.4.25). Genes: ribBA (SAMN05421773_107137, A0A1I1MZK2)
  D-ribulose 5-phosphate = (2S)-2-hydroxy-3-oxobutyl phosphate + formate + H(+) [RHEA:18457]
  GTP + 4 H2O = 2,5-diamino-6-hydroxy-4-(5-phosphoribosylamino)-pyrimidine + formate + 2 phosphate + 3 H(+) [RHEA:23704]

Sub-pathway: 5-amino-6-(D-ribitylamino)uracil from GTP
Step 2 of 4: diaminohydroxyphosphoribosylaminopyrimidine deaminase (EC 3.5.4.26); 5-amino-6-(5-phosphoribosylamino)uracil reductase (EC 1.1.1.193). Genes: SAMN05421773_107139 (A0A1I1MY79)
  2,5-diamino-6-hydroxy-4-(5-phosphoribosylamino)-pyrimidine + H2O + H(+) = 5-amino-6-(5-phospho-D-ribosylamino)uracil + NH4(+) [RHEA:21868]
  5-amino-6-(5-phospho-D-ribitylamino)uracil + NADP(+) = 5-amino-6-(5-phospho-D-ribosylamino)uracil + NADPH + H(+) [RHEA:17845]

Sub-pathway: riboflavin from 2-hydroxy-3-oxobutyl phosphate and 5-amino-6-(D-ribitylamino)uracil
Step 1 of 2: 6,7-dimethyl-8-ribityllumazine synthase (EC 2.5.1.78). Genes: ribH (SAMN05421773_107136, A0A1I1MY24)
  (2S)-2-hydroxy-3-oxobutyl phosphate + 5-amino-6-(D-ribitylamino)uracil = 6,7-dimethyl-8-(1-D-ribityl)lumazine + phosphate + 2 H2O + H(+) [RHEA:26152]
